Pentose phosphate pathway in Anaerostipes caccae ERR2221232
Subsystem of AGORA2 Anaerostipes caccae ERR2221232, a genome-scale metabolic model of Anaerostipes caccae ERR2221232, version 2.01. It holds 16 reactions and 54 genes.

- 5-Dehydro-D-gluconate + H+ + NADPH <=> D-gluconate + NADP+ in the cytosol. 5-dehydro-D-gluconate reductase (EC 1.1.1.69), encoded by ERR2221232.contigs.RAST.CDS.1509 or ERR2221232.contigs.RAST.CDS.1510. MetaNetX MNXR7181.
- ATP + 2-deoxy-D-ribose => 2-deoxy-D-ribose 5-phosphate(2-) + ADP + H+ in the cytosol. Deoxyribokinase (EC 2.7.1.15), encoded by ERR2221232.contigs.RAST.CDS.3094 or ERR2221232.contigs.RAST.CDS.1609 or ERR2221232.contigs.RAST.CDS.1214 or ERR2221232.contigs.RAST.CDS.2660 or ERR2221232.contigs.RAST.CDS.1729. Rhea 30874; KEGG R02750; MetaNetX MNXR97781.
- 2-deoxy-D-ribose 5-phosphate(2-) <=> Acetaldehyde + Glyceraldehyde 3-phosphate in the cytosol. 2-Deoxy-D-ribose-5-phosphate acetaldehyde-lyase (EC 4.1.2.4), encoded by ERR2221232.contigs.RAST.CDS.3091 or ERR2221232.contigs.RAST.CDS.374 or ERR2221232.contigs.RAST.CDS.1690 or ERR2221232.contigs.RAST.CDS.3120 or ERR2221232.contigs.RAST.CDS.1608. MetaNetX MNXR50871.
- 2-Dehydro-3-deoxy-D-gluconate 6-phosphate <=> Glyceraldehyde 3-phosphate + Pyruvate in the cytosol. 2-dehydro-3-deoxy-D-gluconate-6-phosphate (EC 4.1.2.14), encoded by (ERR2221232.contigs.RAST.CDS.3322 or ERR2221232.contigs.RAST.CDS.1512) and (ERR2221232.contigs.RAST.CDS.1512 or ERR2221232.contigs.RAST.CDS.3322). MetaNetX MNXR55318.
- Glyceraldehyde 3-phosphate + Sedoheptulose 7-phosphate <=> D-Erythrose 4-phosphate + D-Fructose 6-phosphate in the cytosol. Transaldolase (EC 2.2.1.2), encoded by ERR2221232.contigs.RAST.CDS.1723 or ERR2221232.contigs.RAST.CDS.3174 or ERR2221232.contigs.RAST.CDS.445 or ERR2221232.contigs.RAST.CDS.2824 or ERR2221232.contigs.RAST.CDS.1103 or ERR2221232.contigs.RAST.CDS.2663. KEGG R01827; MetaNetX MNXR104715.
- Sedoheptulose 1,7-bisphosphate <=> Dihydroxyacetone phosphate + D-Erythrose 4-phosphate in the cytosol. Sedoheptulose 1,7-bisphosphate D-glyceraldehyde-3-phosphate-lyase (EC 4.1.2.13), encoded by ERR2221232.contigs.RAST.CDS.2394 or ERR2221232.contigs.RAST.CDS.2085 or ERR2221232.contigs.RAST.CDS.1128 or ERR2221232.contigs.RAST.CDS.3044 or ERR2221232.contigs.RAST.CDS.2052 or ERR2221232.contigs.RAST.CDS.2084 or ERR2221232.contigs.RAST.CDS.1473 or ERR2221232.contigs.RAST.CDS.3036 or ERR2221232.contigs.RAST.CDS.951 or ERR2221232.contigs.RAST.CDS.1607 or ERR2221232.contigs.RAST.CDS.327 or ERR2221232.contigs.RAST.CDS.2837 or ERR2221232.contigs.RAST.CDS.1680 or ERR2221232.contigs.RAST.CDS.2909 or ERR2221232.contigs.RAST.CDS.1137. MetaNetX MNXR2186.
- D-Erythrose 4-phosphate + D-xylulose 5-phosphate(2-) <=> D-Fructose 6-phosphate + Glyceraldehyde 3-phosphate in the cytosol. Transketolase (EC 2.2.1.1), encoded by (ERR2221232.contigs.RAST.CDS.2661 or ERR2221232.contigs.RAST.CDS.2929) or (ERR2221232.contigs.RAST.CDS.2930 or ERR2221232.contigs.RAST.CDS.2662). KEGG R01830; MetaNetX MNXR104869.
- alpha-D-Ribose 5-phosphate + D-xylulose 5-phosphate(2-) <=> Glyceraldehyde 3-phosphate + Sedoheptulose 7-phosphate in the cytosol. Transketolase (EC 2.2.1.1), encoded by (ERR2221232.contigs.RAST.CDS.2929 or ERR2221232.contigs.RAST.CDS.2661) or (ERR2221232.contigs.RAST.CDS.2662 or ERR2221232.contigs.RAST.CDS.2930). MetaNetX MNXR104868.
- ATP + Sedoheptulose 7-phosphate => ADP + H+ + Sedoheptulose 1,7-bisphosphate in the cytosol. ATPSedoheptulose 7-phosphate 1-phosphotransferase (EC 2.7.1.11), encoded by ERR2221232.contigs.RAST.CDS.1021. MetaNetX MNXR4174.
- 2-Deoxy-D-ribose 1-phosphate <=> 2-deoxy-D-ribose 5-phosphate(2-) in the cytosol. 2-Deoxy-D-Ribose 1-Phosphate 1, 5-Phosphomutase Ec:5.4.2.7, encoded by ERR2221232.contigs.RAST.CDS.1791. MetaNetX MNXR4396.
- alpha-D-Ribose 1-phosphate <=> alpha-D-Ribose 5-phosphate in the cytosol. Phosphopentomutase (EC 5.4.2.-, 5.4.2.2, 5.4.2.7), encoded by ERR2221232.contigs.RAST.CDS.1791. MetaNetX MNXR103115.
- ATP + alpha-D-Ribose 5-phosphate <=> AMP + H+ + 5-Phospho-alpha-D-ribose 1-diphosphate in the cytosol. Phosphoribosylpyrophosphate Synthetase (EC 2.7.6.1), encoded by ERR2221232.contigs.RAST.CDS.487. MetaNetX MNXR103215.
- alpha-D-Ribose 5-phosphate <=> D-ribulose 5-phosphate(2-) in the cytosol. Ribose-5-Phosphate Isomerase (EC 5.3.1.6), encoded by ERR2221232.contigs.RAST.CDS.1556 or ERR2221232.contigs.RAST.CDS.544 or ERR2221232.contigs.RAST.CDS.321. MetaNetX MNXR104084.
- D-ribulose 5-phosphate(2-) <=> D-xylulose 5-phosphate(2-) in the cytosol. Ribulose 5-Phosphate 3-Epimerase (EC 5.1.3.1), encoded by ERR2221232.contigs.RAST.CDS.1109 or ERR2221232.contigs.RAST.CDS.392 or ERR2221232.contigs.RAST.CDS.1698 or ERR2221232.contigs.RAST.CDS.277 or ERR2221232.contigs.RAST.CDS.2631 or ERR2221232.contigs.RAST.CDS.2051. KEGG R01529; MetaNetX MNXR104083.
- ATP + D-ribose => ADP + H+ + alpha-D-Ribose 5-phosphate in the cytosol. Ribokinase (EC 2.7.1.15), encoded by ERR2221232.contigs.RAST.CDS.1729 or ERR2221232.contigs.RAST.CDS.2660 or ERR2221232.contigs.RAST.CDS.1609 or ERR2221232.contigs.RAST.CDS.1214 or ERR2221232.contigs.RAST.CDS.3094. MetaNetX MNXR103431.
- ATP + D-xylulose => ADP + H+ + D-xylulose 5-phosphate(2-) in the cytosol. Xylulokinase (EC 2.7.1.17), encoded by ERR2221232.contigs.RAST.CDS.1117 or ERR2221232.contigs.RAST.CDS.580 or ERR2221232.contigs.RAST.CDS.2224. KEGG R01639; MetaNetX MNXR105255.